Organism: Pontivivens nitratireducens. Proteins placed by automatic annotation (unreviewed entries).

Sub-pathway: CDP-diacylglycerol from sn-glycerol 3-phosphate
Step 1 of 3: glycerol-3-phosphate 1-O-acyltransferase (EC 2.3.1.15). Genes: G8E03_02240 (A0A6G7VQB3)
  sn-glycerol 3-phosphate + an acyl-CoA = a 1-acyl-sn-glycero-3-phosphate + CoA [RHEA:15325]

Pathway: CDP-diacylglycerol biosynthesis (phospholipid metabolism) in Pontivivens nitratireducens.
